One subsystem of EMBL GEMs Amphritea atlantica DSM 18887, a genome-scale metabolic model of Amphritea atlantica DSM 18887: 8 reactions and 3 genes.
The model file names no subsystems; reactions are grouped by the subsystem or pathway that their identifiers have in BiGG, VMH, KEGG or MetaCyc, so a group may be only a fragment of its pathway.

- (R)-2,3-Dihydroxy-3-methylpentanoate => H2O + R 2 Oxo 3 methylpentanoate in the cytosol. Dihydroxy acid dehydratase  2 3 dihydroxy 3 methylpentanoate, no gene assigned.
- H2O + L-Isoleucine + NAD+ <=> H+ + NADH + Ammonium + R 2 Oxo 3 methylpentanoate in the cytosol. Isoleucine dehydrogenase (EC 1.4.1.20, 1.4.1.9), encoded by WP_091357764.1.
- L-Glutamate + 3-(Imidazol-4-yl)-2-oxopropyl phosphate => 2-Oxoglutarate + H+ + L-Histidinol phosphate in the cytosol. Histidinol phosphate transaminase (EC 2.6.1.9), encoded by WP_091359802.1.
- L-Aspartate + 2-keto-4-methylthiobutyrate => L-Methionine + Oxaloacetate in the cytosol. 2 keto 4 methylthiobutyrate transamination, no gene assigned.
- Hydrogen peroxide + L-Methionine => H2O + L methionine R oxide in the cytosol. L methionine R oxide  H2O2, encoded by WP_091360108.1.
- Reduced thioredoxin + L methionine R oxide => H2O + L-Methionine + Oxidized thioredoxin in the cytosol. L methionine R oxide reductase  trdrd, encoded by WP_091360108.1.
- Hydrogen peroxide + L-Methionine => H2O + L Methionine S oxide in the cytosol. L methionine S oxide reductase  H2O2, encoded by WP_091360108.1.
- Reduced thioredoxin + L Methionine S oxide => H2O + L-Methionine + Oxidized thioredoxin in the cytosol. L methionine S oxide reductase  trdrd (EC 1.8.4.13, 1.8.4.14), encoded by WP_091360108.1.

Genes: WP_091359802.1, WP_091357764.1, WP_091360108.1

Subsystem: Amino acids and related molecules